L-valine biosynthesis in Pectinatus brassicae

Class: Amino-acid biosynthesis. Proteins placed by automatic annotation (unreviewed entries).

Sub-pathway: L-valine from pyruvate
Step 1 of 4: acetolactate synthase (EC 2.2.1.6). Genes: HNR32_000240 (A0A840UDF2), HNR32_000241 (A0A840UHV2), HNR32_000237 (A0A840UQ32), HNR32_000238 (A0A840UQL2)
  2 pyruvate + H(+) = (2S)-2-acetolactate + CO2 [RHEA:25249]
Step 2 of 4: ketol-acid reductoisomerase (NADP(+)) (EC 1.1.1.86); ketol-acid reductoisomerase [NAD(P)(+)] (EC 1.1.1.383). Genes: ilvC (HNR32_000239, A0A840URE9)
  (2R)-2,3-dihydroxy-3-methylbutanoate + NADP(+) = (2S)-2-acetolactate + NADPH + H(+) [RHEA:22068]
  (2R,3R)-2,3-dihydroxy-3-methylpentanoate + NADP(+) = (S)-2-ethyl-2-hydroxy-3-oxobutanoate + NADPH + H(+) [RHEA:13493]
Step 3 of 4: dihydroxy-acid dehydratase (EC 4.2.1.9). Genes: ilvD (HNR32_000322, A0A840UKH2)
  (2R,3R)-2,3-dihydroxy-3-methylpentanoate = (S)-3-methyl-2-oxopentanoate + H2O [RHEA:27694]
  (2R)-2,3-dihydroxy-3-methylbutanoate = 3-methyl-2-oxobutanoate + H2O [RHEA:24809]
Step 4 of 4: branched-chain-amino-acid transaminase (EC 2.6.1.42). Genes: HNR32_001132 (A0A840UMS3)
  L-isoleucine + 2-oxoglutarate = (S)-3-methyl-2-oxopentanoate + L-glutamate [RHEA:24801]
  L-valine + 2-oxoglutarate = 3-methyl-2-oxobutanoate + L-glutamate [RHEA:24813]
  L-leucine + 2-oxoglutarate = 4-methyl-2-oxopentanoate + L-glutamate [RHEA:18321]
